# MAPK signaling pathway - Paramisgurnus dabryanus (large-scale loach)
KEGG pathway pdab04010
Organism: Paramisgurnus dabryanus (large-scale loach) (Eukaryotes > Animals > Fishes > Cypriniformes)
Projected from a reference pathway through KEGG orthologs, so not all of it need apply to this organism.
Class: Environmental Information Processing > Signal transduction

Interactions and regulation (reference wiring, genes placed by orthology):
* 3',5'-Cyclic AMP activates rapgef2a/rapgef2b and prkacba group (prkacba, prkacbb, prkacaa, prkacab).
* rapgef2a/rapgef2b activates hrasb group (hrasb, hrasa, kras, nras, rras2, rras, mrasb, mrasa, 135758593 [KRAS]).
* hrasb group activates braf, raf1b/raf1a and araf.
* hrasb group is linked to map3k1 (relation type not given).
* araf activates map2k1 and map2k2a/map2k2b by phosphorylation.
* map2k2a/map2k2b phosphorylates mapk1/mapk3.
* mapk1/mapk3 binds lamtor3.
* mapk1/mapk3 phosphorylates maptb, stmn1a/stmn1b, pla2g4aa group (pla2g4aa, 135727169 [PLA2G4], 135727175 [PLA2G4], 135732777 [PLA2G4], 135749650 [PLA2G4], 135786519 [PLA2G4]), mknk1/mknk2b/mknk2a, rps6ka2 group (rps6ka2, rps6ka3a, rps6ka3b, rps6ka1), elk1/135730276 [ELK1], elk4 and the complex of mycb/myca + max.
* lamtor3 binds map2k1 and map2k2a/map2k2b.
* map2k1 phosphorylates mapk1/mapk3.
* rps6ka2 group phosphorylates atf4a/atf4b.
* mknk1/mknk2b/mknk2a phosphorylates atf4a/atf4b.
* raf1b/raf1a phosphorylates map2k1 and map2k2a/map2k2b.
* braf phosphorylates map2k1 and map2k2a/map2k2b.
* map3k1 phosphorylates chuk/ikbkb/ikbkg, map2k4b/135734292 [MAP2K4]/135768864 [MAP2K4], map2k1 and map2k2a/map2k2b.
* chuk/ikbkb/ikbkg acts indirectly on nfkb1 group (nfkb1, rela, 135719433 [NFKB1], 135787119 [NFKB2]).
* map2k4b/135734292 [MAP2K4]/135768864 [MAP2K4] binds mapk8ip3, crkl/crk, flna and arrb2b/arrb1/arrb2a.
* map2k4b/135734292 [MAP2K4]/135768864 [MAP2K4] phosphorylates mapk10 group (mapk10, mapk8b, mapk9, mapk8a).
* mapk8ip3 binds map3k1.
* mapk10 group binds mapk8ip3 and crkl/crk.
* mapk10 group phosphorylates june group (june, jun, fosab, fosaa, 135738363 [FOS], 135778294 [FOS]), jund, elk1/135730276 [ELK1] and tp53/135778580 [TP53].
* mapk10 group inhibits nfatc1 and nfatc3a/nfatc3b by phosphorylation.
* prkacba group phosphorylates rap1ab/rap1aa/rap1b.
* rap1ab/rap1aa/rap1b activates braf.
* Diacylglycerol activates prkcab group (prkcab, prkcba, prkcbb, prkcg) and prkacba group.
* prkcab group phosphorylates hrasb group and raf1b/raf1a.
* cacna1ab group (cacna1ab, cacna1aa, cacna1bb, cacna1ba, cacna1c, cacna1da, cacna1db, cacna1ea, cacna1eb, cacna1fb, cacna1fa, cacna1g, cacna1ha, cacna1ia, cacna1ib, cacna1sa, cacna1sb, cacna2d2b, cacna2d2a, cacna2d3, cacna2d3a, cacna2d4a, cacna2d4b, cacnb1, cacnb2a, cacng1b, cacng2b, cacng2a, cacng3a, cacng3b, cacng4b, cacng5b, cacng6b, cacng6a, cacng7b, cacng7a, cacng8b, cacng8a, 135773761 [CACNA2D1]) is linked to rasgrf1/rasgrf2a and rasgrp4/rasgrp2/rasgrp3 via Calcium cation.
* rasgrp4/rasgrp2/rasgrp3 activates hrasb group.
* rasgrf1/rasgrf2a activates hrasb group.
* egf group (egf, tgfa, fgf1a, fgf1b, fgf2, fgf22, fgf17, fgf16, fgf10b, fgf20a, fgf7, fgf3, fgf4, fgf6b, fgf5, fgf20b, fgf18a, fgf24, fgf6a, fgf10a, fgf18b, fgf9, fgf8a, fgf19, fgf23, ngfb, ngfa, bdnf, ins, igf1, igf2a, igf2b, pdgfbb, pdgfab, pdgfba, pdgfc, pdgfd, csf1a, kitlgb, kitlga, vegfaa, vegfab, pgfa, pgfb, vegfd, vegfc, hgfa, hgfb, angpt1, angpt2a, angpt2b, efna2b, efna5b, efna1b, efna4, efna3b, efna2a, efna5a, efna3a, efna1a, gdnfb, gdnfa, nrtn, artnb, 135746966 [NTF3], 135746967 [NTF3], 135760253 [INS], 135740996 [PDGFA], 135751861 [ANGPT1], 135744226 [NRTN], 135783336 [ARTN], 135741270 [PSPN]) activates egfra group (egfra, erbb2, erbb3b, erbb3a, fgfr1a, fgfr1b, fgfr2, fgfr3, fgfr4, nradd, ngfrb, ngfra, ntrk1, ntrk2a, ntrk2b, insrb, insra, igf1ra, igf1rb, pdgfra, pdgfrb, csf1ra, csf1rb, kitb, kita, flt3, flt1, kdrl, flt4, kdr, met, tek, epha2a, epha2b, ret, 135740335 [EGFR], 135731243 [FLT4]).
* gna12a group (gna12a, gng12a, 135735496 [GNA12], 135735800 [GNA12]) activates rasa2.
* rasa2 inhibits hrasb group.
* sos1/sos2 binds grb2b.
* sos1/sos2 activates hrasb group.
* grb2b binds egfra group.
* nf1b/nf1a inhibits hrasb group.
* rasa1a inhibits hrasb group.
* ptprr group (ptprr, ptpn5, dusp3b, dusp3a) inhibits mapk1/mapk3 by dephosphorylation.
* dusp1 group (dusp1, dusp5, dusp2, dusp16, dusp7, dusp4, dusp8a, dusp6, dusp10) inhibits mapk1/mapk3 by dephosphorylation.
* hspa1b group (hspa1b, hspa8, hsc70, hspa8b, 135758645 [HSPA1_6_8], 135759037 [HSPA1_6_8], 135759059 [HSPA1_6_8], 135770003 [HSPA1_6_8], 135770008 [HSPA1_6_8], 135770020 [HSPA1_6_8], 135770870 [HSPA1_6_8]) inhibits mapk10 group.
* ppp3cca group (ppp3cca, ppp3cb, ppp3ca, ppp3ccb, ppp3r1a, ppp3r1b, 135778587 [PPP3C]) dephosphorylates nfatc1 and nfatc3a/nfatc3b.
* The complex of elk4 + elk1/135730276 [ELK1] induces expression of fosab group (fosab, fosaa, 135738363 [FOS], 135778294 [FOS]).
* rac1a group (rac1a, rac1b, cdc42l, cdc42, cdc42l2, rac2, rac3b, rac3a, 135739479 [RAC1], 135788865 [CDC42]) activates map3k1 and pak1/pak2b/pak2a.
* pak1/pak2b/pak2a phosphorylates map3k2/map3k22/map3k3.
* 135757468 [MAP4K4] phosphorylates map3k1.
* map4k3a/map4k3b phosphorylates map3k1.
* map3k9/map3k10/map3k21 phosphorylates map2k7/135746835 [MAP2K7].
* map2k7/135746835 [MAP2K7] binds mapk8ip3.
* map2k7/135746835 [MAP2K7] phosphorylates mapk10 group.
* map3k8 phosphorylates map3k14b/map3k14a, chuk/ikbkb/ikbkg, map2k1 and map2k2a/map2k2b.
* map3k14b/map3k14a acts indirectly on nfkb1 group.
* map3k14b/map3k14a phosphorylates chuk/ikbkb/ikbkg.
* ppm1ab group (ppm1ab, ppm1na, ppm1nb, ppm1aa) inhibits map2k6, map2k7/135746835 [MAP2K7] and map2k4b/135734292 [MAP2K4]/135768864 [MAP2K4] by dephosphorylation.
* map2k6 phosphorylates mapk14b group (mapk14b, mapk14a, mapk12b, mapk11, mapk13, mapk12a, 135775759 [P38]).
* mapk14b group phosphorylates atf2, elk1/135730276 [ELK1], tp53/135778580 [TP53], elk4, ddit3, max, mef2ca/mef2cb, mapkapk5, mapkapk2a/mapkapk2b/mapkapk3, rps6ka5 and cdc25b.
* rps6ka5 phosphorylates atf4a/atf4b.
* mapkapk2a/mapkapk2b/mapkapk3 phosphorylates hspb1 and atf4a/atf4b.
* mapkapk5 phosphorylates hspb1.
* mapk8ip1b/mapk8ip1a binds mapk10 group, map2k7/135746835 [MAP2K7] and 135743999 [MAP3K11].
* 135743999 [MAP3K11] binds mapk8ip3.
* 135743999 [MAP3K11] phosphorylates map2k7/135746835 [MAP2K7].
* dusp5 group (dusp5, dusp2, dusp16, dusp7, dusp4, dusp8a, dusp10) inhibits mapk10 group and mapk14b group by dephosphorylation.
* mecom inhibits mapk10 group.
* tnfa activates tnfrsf1a.
* tnfrsf1a is linked to tradd (relation type not given).
* tradd activates traf2a/traf2b/135732833 [TRAF2].
* tradd indirectly activates 135745580 [CASP3].
* 135745580 [CASP3] activates pak1/pak2b/pak2a and map3k1.
* traf2a/traf2b/135732833 [TRAF2] activates map4k2/map4k6, map3k5/135788946 [MAP3K5], map3k1 and tab1.
* tab1 activates map3k7.
* map3k7 phosphorylates map3k14b/map3k14a, chuk/ikbkb/ikbkg, map2k6 and nlk1/nlk2.
* map3k5/135788946 [MAP3K5] phosphorylates map2k6.
* il1b activates il1rl2/il1rap/135733613 [IL1R1].
* il1rl2/il1rap/135733613 [IL1R1] activates myd88.
* myd88 activates irak1/irak4.
* irak1/irak4 indirectly activates traf6.
* traf6 binds tab1.
* faslg activates fas.
* fas activates daxx.
* daxx activates map3k5/135788946 [MAP3K5].
* tgfb1a group (tgfb1a, tgfb1b, tgfb2, tgfb5, tgfb3) activates tgfbr2l group (tgfbr2l, tgfbr2b, tgfbr1a, tgfbr1b).
* tgfbr2l group activates daxx.
* map3k13 phosphorylates map2k7/135746835 [MAP2K7].
* map3k20b/map3k20a phosphorylates map2k7/135746835 [MAP2K7].
* akt2 group (akt2, akt1, akt2l, akt3b, akt3a, 135745428 [AKT]) inhibits map3k5/135788946 [MAP3K5] and map2k4b/135734292 [MAP2K4]/135768864 [MAP2K4] by phosphorylation.
* ptprr group inhibits mapk10 group and mapk14b group by dephosphorylation.
* gadd45ba group (gadd45ba, gadd45ga, gadd45aa, gadd45bb, gadd45gb.1) activates map3k4.
* map3k4 activates map2k6 by phosphorylation.
* tab2 binds traf6.
* tab2 activates map3k7.
* ecsit binds traf6.
* taok3a group (taok3a, taok2a, taok2b, taok3b, taok1a, taok1b) activates map2k6 by phosphorylation.
* ppm1bb/ppm1ba inhibits map3k7 by dephosphorylation.
* ppp5c inhibits map3k5/135788946 [MAP3K5] by dephosphorylation.
* map2k5 phosphorylates mapk7.
* mapk7 phosphorylates nr4a1.

Genes:
* 135745580: caspase-3-like isoform X1 [K02187; EC 3.4.22.56]
* daxx (135776084): death-associated protein 6 [K02308]
* 135719433: nuclear factor NF-kappa-B p105 subunit-like [K02580]
* nfkb1 (135745667): nuclear factor NF-kappa-B p105 subunit [K02580]
* ngfb (135769881): (RefSeq) nerve growth factor [K02582]
* ngfa (135772883): (RefSeq) neurotrophin-7 [K02582]
* nradd (135727907): (RefSeq) tumor necrosis factor receptor superfamily member 16 [K02583]
* ngfrb (135739460): (RefSeq) nerve growth factor receptor b isoform X1 [K02583]
* ngfra (135768495): (RefSeq) tumor necrosis factor receptor superfamily member 16 [K02583]
* prkcab (135732058): classical protein kinase C alpha type [K02677; EC 2.7.11.13]
* hrasb (135778707): (RefSeq) HRas proto-oncogene, GTPase b [K02833]
* hrasa (135781640): (RefSeq) HRas proto-oncogene, GTPase a isoform X1 [K02833]
* sos1 (135740782): son of sevenless [K03099]
* sos2 (135786772): son of sevenless [K03099]
* tnfa (135783672): (RefSeq) tumor necrosis factor a (TNF superfamily, member 2) [K03156]
* tnfrsf1a (135743584): (RefSeq) tumor necrosis factor receptor superfamily member 1A [K03158]
* tradd (135749152): tumor necrosis factor receptor type 1-associated DEATH domain protein [K03171]
* traf2a (135732314): TNF receptor-associated factor 2 [K03173; EC 2.3.2.27]
* 135732833: TNF receptor-associated factor 2 [K03173; EC 2.3.2.27]
* traf2b (135774463): TNF receptor-associated factor 2 [K03173; EC 2.3.2.27]
* traf6 (135778719): TNF receptor-associated factor 6 [K03175; EC 2.3.2.27]
* ntrk1 (135789148): neurotrophic tyrosine kinase receptor type 1 [K03176; EC 2.7.10.1]
* hspa1b (135729384): (RefSeq) heat shock 70 kDa protein-like [K03283]
* hspa8 (135740831): (RefSeq) heat shock cognate 71 kDa protein [K03283]
* 135758645: heat shock 70 kDa protein-like [K03283]
* 135759037: heat shock 70 kDa protein [K03283]
* 135759059: heat shock 70 kDa protein [K03283]
* 135770003: heat shock 70 kDa protein-like [K03283]
* 135770008: heat shock 70 kDa protein-like [K03283]
* 135770020: heat shock 70 kDa protein-like [K03283]
* hsc70 (135770801): (RefSeq) heat shock cognate 71 kDa protein [K03283]
* 135770870: heat shock 70 kDa protein-like [K03283]
* hspa8b (135771204): (RefSeq) heat shock protein family A (Hsp70) member 8b [K03283]
* cacna1ab (135718801): voltage-dependent calcium channel P/Q type alpha-1A [K04344]
* cacna1aa (135767052): voltage-dependent calcium channel P/Q type alpha-1A [K04344]
* prkacba (135719278): protein kinase A [K04345; EC 2.7.11.11]
* prkacbb (135744017): protein kinase A [K04345; EC 2.7.11.11]
* prkacaa (135744967): protein kinase A [K04345; EC 2.7.11.11]
* prkacab (135752217): protein kinase A [K04345; EC 2.7.11.11]
* 135735496: guanine nucleotide-binding protein subunit alpha-12-like [K04346]
* 135735800: guanine nucleotide-binding protein subunit alpha-12-like [K04346]
* gna12a (135743884): (RefSeq) guanine nucleotide-binding protein subunit alpha-12a [K04346]
* gng12a (135766658): (RefSeq) guanine nucleotide-binding protein G(I)\/G(S)\/G(O) subunit gamma-12a [K04347]
* ppp3cca (135732334): (RefSeq) protein phosphatase 3, catalytic subunit, gamma isozyme, a isoform X1 [K04348; EC 3.1.3.16]
* ppp3cb (135762265): (RefSeq) serine/threonine-protein phosphatase 2B catalytic subunit beta isoform isoform X1 [K04348; EC 3.1.3.16]
* ppp3ca (135776438): (RefSeq) serine/threonine-protein phosphatase 2B catalytic subunit alpha isoform isoform X1 [K04348; EC 3.1.3.16]
* 135778587: protein phosphatase 3 catalytic subunit alpha isoform X1 [K04348; EC 3.1.3.16]
* ppp3ccb (135779696): (RefSeq) protein phosphatase 3, catalytic subunit, gamma isozyme, b isoform X1 [K04348; EC 3.1.3.16]
* rasgrf1 (135773506): Ras-specific guanine nucleotide-releasing factor 1 [K04349]
* rasgrp4 (135773442): RAS guanyl-releasing protein 1 [K04350]
* rasa1a (135744746): Ras GTPase-activating protein 1 [K04352]
* rap1ab (135719325): Ras-related protein Rap-1A [K04353]
* rap1aa (135729471): Ras-related protein Rap-1A [K04353]
* bdnf (135749230): (RefSeq) brain-derived neurotrophic factor isoform X1 [K04355]
* 135746966: neurotrophin-3-like [K04356]
* 135746967: neurotrophin-3-like [K04356]
* egf (135757932): (RefSeq) pro-epidermal growth factor [K04357]
* fgf22 (135728244): (RefSeq) fibroblast growth factor 22 [K04358]
* fgf17 (135730114): (RefSeq) fibroblast growth factor 17 [K04358]
* fgf16 (135731149): (RefSeq) fibroblast growth factor 16 isoform X1 [K04358]
* fgf10b (135732156): (RefSeq) fibroblast growth factor 10b [K04358]
* fgf20a (135735521): (RefSeq) fibroblast growth factor 20a [K04358]
* fgf7 (135739919): (RefSeq) fibroblast growth factor 7 [K04358]
* fgf3 (135743729): (RefSeq) fibroblast growth factor 3 [K04358]
* fgf4 (135743762): (RefSeq) fibroblast growth factor 4 [K04358]
* fgf6b (135745860): (RefSeq) fibroblast growth factor 6b [K04358]
* fgf5 (135748695): (RefSeq) fibroblast growth factor 5 [K04358]
* fgf20b (135751778): (RefSeq) fibroblast growth factor 20b [K04358]
* fgf18a (135761288): (RefSeq) fibroblast growth factor 18a isoform X1 [K04358]
* fgf24 (135761707): (RefSeq) fibroblast growth factor 24 isoform X1 [K04358]
* fgf6a (135764925): (RefSeq) fibroblast growth factor 6a [K04358]
* fgf10a (135776213): (RefSeq) fibroblast growth factor 10a [K04358]
* fgf18b (135779716): (RefSeq) fibroblast growth factor 18b [K04358]
* fgf9 (135782607): (RefSeq) fibroblast growth factor 4A [K04358]
* fgf8a (135786985): (RefSeq) fibroblast growth factor 8 isoform X1 [K04358]
* pdgfbb (135733968): (RefSeq) uncharacterized protein pdgfbb [K04359]
* pdgfab (135734132): (RefSeq) platelet-derived growth factor alpha polypeptide b isoform X1 [K04359]
* 135740996: platelet-derived growth factor subunit A-like isoform X1 [K04359]
* ntrk2a (135729846): neurotrophic tyrosine kinase receptor type 2 [K04360; EC 2.7.10.1]
* ntrk2b (135774433): neurotrophic tyrosine kinase receptor type 2 [K04360; EC 2.7.10.1]
* 135740335: epidermal growth factor receptor-like isoform X1 [K04361; EC 2.7.10.1]
* egfra (135750874): (RefSeq) epidermal growth factor receptor isoform X1 [K04361; EC 2.7.10.1]
* fgfr1a (135729799): fibroblast growth factor receptor 1 [K04362; EC 2.7.10.1]
* fgfr1b (135744046): fibroblast growth factor receptor 1 [K04362; EC 2.7.10.1]
* pdgfra (135738946): platelet-derived growth factor receptor alpha [K04363; EC 2.7.10.1]
* grb2b (135734003): growth factor receptor-bound protein 2 [K04364]
* braf (135779167): B-Raf proto-oncogene serine/threonine-protein kinase [K04365; EC 2.7.11.1]
* raf1b (135747342): RAF proto-oncogene serine/threonine-protein kinase [K04366; EC 2.7.11.1]
* raf1a (135775886): RAF proto-oncogene serine/threonine-protein kinase [K04366; EC 2.7.11.1]
* map2k1 (135769579): mitogen-activated protein kinase kinase 1 [K04368; EC 2.7.12.2]
* map2k2a (135728808): mitogen-activated protein kinase kinase 2 [K04369; EC 2.7.12.2]
* map2k2b (135757813): mitogen-activated protein kinase kinase 2 [K04369; EC 2.7.12.2]
* lamtor3 (135787221): ragulator complex protein LAMTOR3 [K04370]
* mapk1 (135732664): (RefSeq) mitogen-activated protein kinase 1 isoform X1 [K04371; EC 2.7.11.24]
* mapk3 (135758960): (RefSeq) mitogen-activated protein kinase 3 [K04371; EC 2.7.11.24]
* mknk1 (135719109): MAP kinase interacting serine/threonine kinase [K04372; EC 2.7.11.1]
* mknk2b (135729268): MAP kinase interacting serine/threonine kinase [K04372; EC 2.7.11.1]
* mknk2a (135766735): MAP kinase interacting serine/threonine kinase [K04372; EC 2.7.11.1]
* rps6ka2 (135732404): ribosomal protein S6 kinase alpha-1/2/3/6 [K04373; EC 2.7.11.1]
* rps6ka3a (135732435): ribosomal protein S6 kinase alpha-1/2/3/6 [K04373; EC 2.7.11.1]
* rps6ka3b (135740187): ribosomal protein S6 kinase alpha-1/2/3/6 [K04373; EC 2.7.11.1]
* rps6ka1 (135777944): ribosomal protein S6 kinase alpha-1/2/3/6 [K04373; EC 2.7.11.1]
* atf4a (135720783): cyclic AMP-dependent transcription factor ATF-4 [K04374]
* atf4b (135768574): cyclic AMP-dependent transcription factor ATF-4 [K04374]
* 135730276: ETS domain-containing protein Elk-1-like [K04375]
* elk1 (135751951): ETS domain-containing protein Elk-1 [K04375]
* elk4 (135740704): ETS domain-containing protein Elk-4 [K04376]
* mycb (135766982): Myc proto-oncogene protein [K04377]
* myca (135785449): Myc proto-oncogene protein [K04377]
* fosab (135738362): proto-oncogene protein c-fos [K04379]
* 135738363: proto-oncogene protein c-fos [K04379]
* fosaa (135748998): proto-oncogene protein c-fos [K04379]
* 135778294: protein c-Fos-like isoform X1 [K04379]
* maptb (135768522): (RefSeq) uncharacterized protein maptb isoform X1 [K04380]
* stmn1a (135785495): stathmin 1 [K04381]
* stmn1b (135788935): stathmin 1 [K04381]
* il1rl2 (135733612): (RefSeq) interleukin-1 receptor type 1 [K04386]
* 135733613: interleukin-1 receptor type 1 [K04386]
* tgfbr2l (135733456): TGF-beta receptor type-2 [K04388; EC 2.7.11.30]
* tgfbr2b (135789005): TGF-beta receptor type-2 [K04388; EC 2.7.11.30]
* faslg (135739096): (RefSeq) tumor necrosis factor ligand superfamily member 6 [K04389]
* fas (135737412): (RefSeq) tumor necrosis factor receptor superfamily member 6 [K04390]
* rac1a (135734732): (RefSeq) ras-related C3 botulinum toxin substrate 1 [K04392]
* 135739479: ras-related C3 botulinum toxin substrate 1-like [K04392]
* rac1b (135745342): (RefSeq) ras-related C3 botulinum toxin substrate 1b [K04392]
* cdc42l (135727507): (RefSeq) cell division cycle 42, like [K04393]
* cdc42 (135740694): (RefSeq) cell division control protein 42 homolog isoform X1 [K04393]
* cdc42l2 (135775711): (RefSeq) cell division cycle 42 like 2 isoform X1 [K04393]
* 135788865: cell division control protein 42 homolog [K04393]
* gadd45ba (135719255): growth arrest and DNA-damage-inducible protein [K04402]
* gadd45ga (135729531): growth arrest and DNA-damage-inducible protein [K04402]
* gadd45aa (135766659): growth arrest and DNA-damage-inducible protein [K04402]
* gadd45bb (135767474): growth arrest and DNA-damage-inducible protein [K04402]
* gadd45gb.1 (135776849): growth arrest and DNA-damage-inducible protein [K04402]
* tab1 (135720789): TAK1-binding protein 1 [K04403]
* tab2 (135739118): TAK1-binding protein 2 [K04404]
* ecsit (135764854): evolutionarily conserved signaling intermediate in Toll pathway [K04405]
* map4k3a (135718810): mitogen-activated protein kinase kinase kinase kinase 3 [K04406; EC 2.7.11.1]
* map4k3b (135737381): mitogen-activated protein kinase kinase kinase kinase 3 [K04406; EC 2.7.11.1]
* 135757468: mitogen-activated protein kinase kinase kinase kinase 4 [K04407; EC 2.7.11.1]
* pak1 (135773855): p21-activated kinase 1 [K04409; EC 2.7.11.1]
* pak2b (135723674): p21-activated kinase 2 [K04410; EC 2.7.11.1]
* pak2a (135767388): p21-activated kinase 2 [K04410; EC 2.7.11.1]
* map4k2 (135750749): mitogen-activated protein kinase kinase kinase kinase 2 [K04414; EC 2.7.11.1]
* map4k6 (135776521): mitogen-activated protein kinase kinase kinase kinase 2 [K04414; EC 2.7.11.1]
* map3k8 (135752089): mitogen-activated protein kinase kinase kinase 8 [K04415; EC 2.7.11.25]
* map3k1 (135718233): mitogen-activated protein kinase kinase kinase 1 [K04416; EC 2.7.11.25]
* map3k9 (135786790): mitogen-activated protein kinase kinase kinase 9 [K04417; EC 2.7.11.25]
* map3k10 (135769707): mitogen-activated protein kinase kinase kinase 10 [K04418; EC 2.7.11.25]
* 135743999: mitogen-activated protein kinase kinase kinase 11 [K04419; EC 2.7.11.25]
* map3k2 (135783105): mitogen-activated protein kinase kinase kinase 2 [K04420; EC 2.7.11.25]
* map3k22 (135740090): mitogen-activated protein kinase kinase kinase 3 [K04421; EC 2.7.11.25]
* map3k3 (135768539): mitogen-activated protein kinase kinase kinase 3 [K04421; EC 2.7.11.25]
* map3k13 (135733609): mitogen-activated protein kinase kinase kinase 13 [K04422; EC 2.7.11.25]
* map3k20b (135741624): sterile alpha motif and leucine zipper containing kinase AZK [K04424; EC 2.7.11.25]
* map3k20a (135782740): sterile alpha motif and leucine zipper containing kinase AZK [K04424; EC 2.7.11.25]
* map3k5 (135750169): mitogen-activated protein kinase kinase kinase 5 [K04426; EC 2.7.11.25]
* 135788946: mitogen-activated protein kinase kinase kinase 5 [K04426; EC 2.7.11.25]
* map3k7 (135738908): mitogen-activated protein kinase kinase kinase 7 [K04427; EC 2.7.11.25]
* map3k4 (135786806): mitogen-activated protein kinase kinase kinase 4 [K04428; EC 2.7.11.25]
* taok3a (135732627): thousand and one amino acid protein kinase [K04429; EC 2.7.11.1]
* taok2a (135733908): thousand and one amino acid protein kinase [K04429; EC 2.7.11.1]
* taok2b (135734583): thousand and one amino acid protein kinase [K04429; EC 2.7.11.1]
* taok3b (135748824): thousand and one amino acid protein kinase [K04429; EC 2.7.11.1]
* taok1a (135771032): thousand and one amino acid protein kinase [K04429; EC 2.7.11.1]
* taok1b (135776647): thousand and one amino acid protein kinase [K04429; EC 2.7.11.1]
* 135734292: mitogen-activated protein kinase kinase 4 [K04430; EC 2.7.12.2]
* map2k4b (135739419): mitogen-activated protein kinase kinase 4 [K04430; EC 2.7.12.2]
* 135768864: mitogen-activated protein kinase kinase 4 [K04430; EC 2.7.12.2]
* 135746835: mitogen-activated protein kinase kinase 7 [K04431; EC 2.7.12.2]
* map2k7 (135785865): mitogen-activated protein kinase kinase 7 [K04431; EC 2.7.12.2]
* map2k6 (135744650): mitogen-activated protein kinase kinase 6 [K04433; EC 2.7.12.2]
* mapk8ip1b (135743954): mitogen-activated protein kinase 8 interacting protein 1 [K04434]
* mapk8ip1a (135781270): mitogen-activated protein kinase 8 interacting protein 1 [K04434]
* mapk8ip3 (135770567): mitogen-activated protein kinase 8 interacting protein 3 [K04436]
* flna (135775630): (RefSeq) filamin-A [K04437]
* crkl (135721770): C-crk adapter molecule crk [K04438]
* crk (135771060): C-crk adapter molecule crk [K04438]
* arrb2b (135730836): beta-arrestin [K04439]
* arrb1 (135771554): beta-arrestin [K04439]
* arrb2a (135779753): beta-arrestin [K04439]
* mapk10 (135721604): mitogen-activated protein kinase 8/9/10 (c-Jun N-terminal kinase) [K04440; EC 2.7.11.24]
* mapk8b (135734616): mitogen-activated protein kinase 8/9/10 (c-Jun N-terminal kinase) [K04440; EC 2.7.11.24]
* mapk9 (135776672): mitogen-activated protein kinase 8/9/10 (c-Jun N-terminal kinase) [K04440; EC 2.7.11.24]
* mapk8a (135786924): mitogen-activated protein kinase 8/9/10 (c-Jun N-terminal kinase) [K04440; EC 2.7.11.24]
* mapk14b (135719149): p38 MAP kinase [K04441; EC 2.7.11.24]
* mapk14a (135729374): p38 MAP kinase [K04441; EC 2.7.11.24]
* mapk12b (135746995): p38 MAP kinase [K04441; EC 2.7.11.24]
* mapk11 (135746997): p38 MAP kinase [K04441; EC 2.7.11.24]
* mapk13 (135752058): p38 MAP kinase [K04441; EC 2.7.11.24]
* mapk12a (135773704): p38 MAP kinase [K04441; EC 2.7.11.24]
* 135775759: p38 MAP kinase [K04441; EC 2.7.11.24]
* mapkapk5 (135774164): mitogen-activated protein kinase-activated protein kinase 5 [K04442; EC 2.7.11.1]
* mapkapk2a (135718982): mitogen-activated protein kinase-activated protein kinase 2 [K04443; EC 2.7.11.1]
* mapkapk2b (135729682): mitogen-activated protein kinase-activated protein kinase 2 [K04443; EC 2.7.11.1]
* mapkapk3 (135718765): mitogen-activated protein kinase-activated protein kinase 3 [K04444; EC 2.7.11.1]
* rps6ka5 (135778107): ribosomal protein S6 kinase alpha-5 [K04445; EC 2.7.11.1]
* nfatc1 (135778444): nuclear factor of activated T-cells, cytoplasmic 1 [K04446]
* june (135732854): transcription factor AP-1 [K04448]
* jun (135739095): transcription factor AP-1 [K04448]
* jund (135767230): transcription factor jun-D [K04449]
* atf2 (135782729): cyclic AMP-dependent transcription factor ATF-2 [K04450]
* tp53 (135732429): tumor protein p53 [K04451]
* 135778580: tumor protein p53 [K04451]
* ddit3 (135757768): DNA damage-inducible transcript 3 [K04452]
* max (135738791): Max protein [K04453]
* mef2ca (135744301): MADS-box transcription enhancer factor 2C [K04454]
* mef2cb (135744717): MADS-box transcription enhancer factor 2C [K04454]
* hspb1 (135732800): (RefSeq) heat shock protein beta-1 [K04455]
* akt2 (135732910): RAC serine/threonine-protein kinase [K04456; EC 2.7.11.1]
* akt1 (135737310): RAC serine/threonine-protein kinase [K04456; EC 2.7.11.1]
* 135745428: RAC serine/threonine-protein kinase [K04456; EC 2.7.11.1]
* akt2l (135746151): RAC serine/threonine-protein kinase [K04456; EC 2.7.11.1]
* akt3b (135785725): RAC serine/threonine-protein kinase [K04456; EC 2.7.11.1]
* akt3a (135787191): RAC serine/threonine-protein kinase [K04456; EC 2.7.11.1]
* ppm1ab (135738969): (RefSeq) protein phosphatase, Mg2+/Mn2+ dependent, 1Ab [K04457; EC 3.1.3.16]
* ppm1na (135771377): (RefSeq) protein phosphatase, Mg2+/Mn2+ dependent, 1Na (putative) [K04457; EC 3.1.3.16]
* ppm1nb (135776255): (RefSeq) protein phosphatase, Mg2+/Mn2+ dependent, 1Nb (putative) isoform X1 [K04457; EC 3.1.3.16]
* ppm1aa (135786905): (RefSeq) protein phosphatase 1A isoform X1 [K04457; EC 3.1.3.16]
* ptprr (135779248): (RefSeq) tyrosine-protein phosphatase non-receptor type 7 [K04458; EC 3.1.3.48]
* dusp5 (135741031): (RefSeq) dual specificity protein phosphatase 5 [K04459; EC 3.1.3.16, 3.1.3.48]
* dusp2 (135741436): (RefSeq) dual specificity protein phosphatase 2 [K04459; EC 3.1.3.16, 3.1.3.48]
* dusp16 (135745031): (RefSeq) dual specificity protein phosphatase 16 [K04459; EC 3.1.3.16, 3.1.3.48]
* dusp7 (135758191): (RefSeq) dual specificity protein phosphatase 7 [K04459; EC 3.1.3.16, 3.1.3.48]
* dusp4 (135776223): (RefSeq) dual specificity protein phosphatase 4 [K04459; EC 3.1.3.16, 3.1.3.48]
* dusp8a (135781617): (RefSeq) dual specificity protein phosphatase 8 isoform X1 [K04459; EC 3.1.3.16, 3.1.3.48]
* ppp5c (135771507): (RefSeq) serine/threonine-protein phosphatase 5 [K04460; EC 3.1.3.16]
* ppm1bb (135720271): (RefSeq) protein phosphatase 1bb isoform X1 [K04461; EC 3.1.3.16]
* ppm1ba (135787183): (RefSeq) protein phosphatase 1B [K04461; EC 3.1.3.16]
* mecom (135770842): [histone H3]-lysine9 N-methyltransferase (ecotropic virus integration site 1 protein) [K04462; EC 2.1.1.367]
* map2k5 (135749132): mitogen-activated protein kinase kinase 5 [K04463; EC 2.7.12.2]
* mapk7 (135739297): mitogen-activated protein kinase 7 [K04464; EC 2.7.11.24]
* nr4a1 (135775342): nuclear receptor subfamily 4 group A member 1 [K04465]
* map3k14b (135740366): mitogen-activated protein kinase kinase kinase 14 [K04466; EC 2.7.11.25]
* map3k14a (135751648): mitogen-activated protein kinase kinase kinase 14 [K04466; EC 2.7.11.25]
* chuk (135787038): inhibitor of nuclear factor kappa-B kinase subunit alpha [K04467; EC 2.7.11.10]
* nlk1 (135733904): nemo like kinase [K04468; EC 2.7.11.24]
* nlk2 (135770954): nemo like kinase [K04468; EC 2.7.11.24]
* 135787119: nuclear factor of kappa light polypeptide gene enhancer in B-cells 2 [K04469]
* il1b (135739515): (RefSeq) interleukin-1 beta [K04519]
* 135760253: insulin [K04526]
* ins (135783030): (RefSeq) insulin [K04526]
* insrb (135725206): insulin receptor [K04527; EC 2.7.10.1]
* insra (135767349): insulin receptor [K04527; EC 2.7.10.1]
* tgfbr1a (135766803): TGF-beta receptor type-1 [K04674; EC 2.7.11.30]
* tgfbr1b (135785412): TGF-beta receptor type-1 [K04674; EC 2.7.11.30]
* il1rap (135770687): (RefSeq) interleukin-1 receptor accessory protein isoform X1 [K04723]
* myd88 (135740089): myeloid differentiation primary response protein MyD88 [K04729]
* irak1 (135751965): interleukin-1 receptor-associated kinase 1 [K04730; EC 2.7.11.1]
* irak4 (135768188): interleukin-1 receptor-associated kinase 4 [K04733; EC 2.7.11.1]
* rela (135743996): transcription factor p65 [K04735]
* cacna1bb (135721695): voltage-dependent calcium channel N type alpha-1B [K04849]
* cacna1ba (135732299): voltage-dependent calcium channel N type alpha-1B [K04849]
* cacna1c (135750583): voltage-dependent calcium channel L type alpha-1C [K04850]
* cacna1da (135718723): voltage-dependent calcium channel L type alpha-1D [K04851]
* cacna1db (135729876): voltage-dependent calcium channel L type alpha-1D [K04851]
* cacna1ea (135730482): voltage-dependent calcium channel R type alpha-1E [K04852]
* cacna1eb (135758113): voltage-dependent calcium channel R type alpha-1E [K04852]
* cacna1fb (135729336): voltage-dependent calcium channel L type alpha-1F [K04853]
* cacna1fa (135729936): voltage-dependent calcium channel L type alpha-1F [K04853]
* cacna1g (135744394): voltage-dependent calcium channel T type alpha-1G [K04854]
* cacna1ha (135747338): voltage-dependent calcium channel T type alpha-1H [K04855]
* cacna1ia (135758981): voltage-dependent calcium channel T type alpha-1I [K04856]
* cacna1ib (135783295): voltage-dependent calcium channel T type alpha-1I [K04856]
* cacna1sa (135721058): voltage-dependent calcium channel L type alpha-1S [K04857]
* cacna1sb (135729418): voltage-dependent calcium channel L type alpha-1S [K04857]
* 135773761: voltage-dependent calcium channel subunit alpha-2/delta-1 [K04858]
* cacna2d2b (135721076): voltage-dependent calcium channel alpha-2/delta-2 [K04859]
* cacna2d2a (135769969): voltage-dependent calcium channel alpha-2/delta-2 [K04859]
* cacna2d3 (135718724): voltage-dependent calcium channel alpha-2/delta-3 [K04860]
* cacna2d3a (135729882): voltage-dependent calcium channel alpha-2/delta-3 [K04860]
* cacna2d4a (135749891): voltage-dependent calcium channel alpha-2/delta-4 [K04861]
* cacna2d4b (135781388): voltage-dependent calcium channel alpha-2/delta-4 [K04861]
* cacnb1 (135770458): voltage-dependent calcium channel beta-1 [K04862]
* cacnb2a (135743944): voltage-dependent calcium channel beta-2 [K04863]
* cacng1b (135744819): voltage-dependent calcium channel gamma-1 [K04866]
* cacng2b (135720792): voltage-dependent calcium channel gamma-2 [K04867]
* cacng2a (135769202): voltage-dependent calcium channel gamma-2 [K04867]
* cacng3a (135735745): voltage-dependent calcium channel gamma-3 [K04868]
* cacng3b (135737576): voltage-dependent calcium channel gamma-3 [K04868]
* cacng4b (135744924): voltage-dependent calcium channel gamma-4 [K04869]
* cacng5b (135745375): voltage-dependent calcium channel gamma-5 [K04870]
* cacng6b (135743475): voltage-dependent calcium channel gamma-6 [K04871]
* cacng6a (135777305): voltage-dependent calcium channel gamma-6 [K04871]
* cacng7b (135743477): voltage-dependent calcium channel gamma-7 [K04872]
* cacng7a (135777347): voltage-dependent calcium channel gamma-7 [K04872]
* cacng8b (135743474): voltage-dependent calcium channel gamma-8 [K04873]
* cacng8a (135777321): voltage-dependent calcium channel gamma-8 [K04873]
* erbb2 (135734702): (RefSeq) receptor tyrosine-protein kinase erbB-2 [K05083; EC 2.7.10.1]
* erbb3b (135775506): receptor tyrosine-protein kinase erbB-3 [K05084; EC 2.7.10.1]
* erbb3a (135783143): receptor tyrosine-protein kinase erbB-3 [K05084; EC 2.7.10.1]
* igf1ra (135773557): insulin-like growth factor 1 receptor [K05087; EC 2.7.10.1]
* igf1rb (135783470): insulin-like growth factor 1 receptor [K05087; EC 2.7.10.1]
* pdgfrb (135760105): platelet-derived growth factor receptor beta [K05089; EC 2.7.10.1]
* csf1ra (135760124): macrophage colony-stimulating factor 1 receptor [K05090; EC 2.7.10.1]
* csf1rb (135776712): macrophage colony-stimulating factor 1 receptor [K05090; EC 2.7.10.1]
* kitb (135735924): proto-oncogene tyrosine-protein kinase Kit [K05091; EC 2.7.10.1]
* kita (135738947): proto-oncogene tyrosine-protein kinase Kit [K05091; EC 2.7.10.1]
* flt3 (135740137): fms-related tyrosine kinase 3 [K05092; EC 2.7.10.1]
* fgfr2 (135786663): fibroblast growth factor receptor 2 [K05093; EC 2.7.10.1]
* fgfr3 (135787238): fibroblast growth factor receptor 3 [K05094; EC 2.7.10.1]
* fgfr4 (135776558): fibroblast growth factor receptor 4 [K05095; EC 2.7.10.1]
* flt1 (135740136): FMS-like tyrosine kinase 1 [K05096; EC 2.7.10.1]
* kdrl (135756752): FMS-like tyrosine kinase 1 [K05096; EC 2.7.10.1]
* 135731243: vascular endothelial growth factor receptor 3-like [K05097; EC 2.7.10.1]
* flt4 (135749355): FMS-like tyrosine kinase 4 [K05097; EC 2.7.10.1]
* kdr (135738950): kinase insert domain protein receptor [K05098; EC 2.7.10.1]
* met (135781370): proto-oncogene tyrosine-protein kinase Met [K05099; EC 2.7.10.1]
* epha2a (135770092): Eph receptor A2 [K05103; EC 2.7.10.1]
* epha2b (135775537): Eph receptor A2 [K05103; EC 2.7.10.1]
* tek (135732857): endothelial-specific receptor tyrosine kinase [K05121; EC 2.7.10.1]
* ret (135787025): proto-oncogene tyrosine-protein kinase Ret [K05126; EC 2.7.10.1]
* vegfaa (135728247): (RefSeq) vascular endothelial growth factor A-A isoform X1 [K05448]
* vegfab (135745791): (RefSeq) vascular endothelial growth factor Ab isoform X1 [K05448]
* vegfd (135718831): (RefSeq) vascular endothelial growth factor D [K05449]
* vegfc (135746651): (RefSeq) vascular endothelial growth factor C [K05449]
* pdgfc (135757812): (RefSeq) platelet-derived growth factor C [K05450]
* pdgfd (135770692): (RefSeq) platelet-derived growth factor D isoform X1 [K05450]
* gdnfb (135732213): (RefSeq) glial cell line-derived neurotrophic factor [K05452]
* gdnfa (135745974): (RefSeq) glial cell line-derived neurotrophic factor [K05452]
* csf1a (135718960): (RefSeq) macrophage colony-stimulating factor 1a [K05453]
* igf1 (135774869): (RefSeq) insulin-like growth factor I [K05459]
* hgfa (135750483): (RefSeq) hepatocyte growth factor a [K05460]
* hgfb (135773760): (RefSeq) hepatocyte growth factor [K05460]
* kitlgb (135747163): (RefSeq) kit ligand b [K05461]
* kitlga (135764899): (RefSeq) kit ligand a [K05461]
* efna2b (135719136): (RefSeq) ephrin-A2 [K05462]
* efna5b (135730246): (RefSeq) ephrin-A5b isoform X1 [K05462]
* efna1b (135743358): (RefSeq) ephrin-A1b isoform X1 [K05462]
* efna4 (135743361): (RefSeq) ephrin-A4 [K05462]
* efna3b (135743375): (RefSeq) ephrin-A3b [K05462]
* efna2a (135766862): (RefSeq) ephrin-A2 isoform X1 [K05462]
* efna5a (135776230): (RefSeq) ephrin-A5b [K05462]
* efna3a (135776740): (RefSeq) ephrin-A3 [K05462]
* efna1a (135776744): (RefSeq) ephrin-A1a isoform X1 [K05462]
* 135751861: angiopoietin-1-like [K05465]
* angpt1 (135779617): (RefSeq) angiopoietin-1 isoform X1 [K05465]
* angpt2a (135732465): (RefSeq) angiopoietin-2a [K05466]
* angpt2b (135781871): (RefSeq) angiopoietin-2b [K05466]
* cdc25b (135787254): (RefSeq) M-phase inducer phosphatase 2 [K05866; EC 3.1.3.48]
* ppp3r1a (135731763): (RefSeq) calcineurin subunit B type 1 [K06268]
* ppp3r1b (135785768): (RefSeq) calcineurin subunit B type 1b [K06268]
* ikbkb (135730400): inhibitor of nuclear factor kappa-B kinase subunit beta [K07209; EC 2.7.11.10]
* ikbkg (135775666): inhibitor of nuclear factor kappa-B kinase subunit gamma [K07210]
* 135758593: GTPase KRas [K07827]
* kras (135781601): GTPase KRas [K07827]
* nras (135751960): (RefSeq) GTPase NRas [K07828]
* rras2 (135749205): (RefSeq) ras-related protein R-Ras2 [K07830]
* rras (135768114): (RefSeq) ras-related protein R-Ras [K07830]
* mrasb (135725591): Ras-related protein M-Ras [K07831]
* mrasa (135733266): Ras-related protein M-Ras [K07831]
* rap1b (135749767): (RefSeq) ras-related protein Rap-1b [K07836]
* rac2 (135769329): Ras-related C3 botulinum toxin substrate 2 [K07860]
* rac3b (135739351): Ras-related C3 botulinum toxin substrate 3 [K07861]
* rac3a (135758644): Ras-related C3 botulinum toxin substrate 3 [K07861]
* rapgef2a (135735947): Rap guanine nucleotide exchange factor 2 [K08018]
* rapgef2b (135759910): Rap guanine nucleotide exchange factor 2 [K08018]
* nf1b (135743086): neurofibromin 1 [K08052]
* nf1a (135770943): neurofibromin 1 [K08052]
* rasa2 (135746419): Ras GTPase-activating protein 2 [K08053]
* tgfa (135770170): (RefSeq) protransforming growth factor alpha isoform X1 [K08774]
* araf (135732350): A-Raf proto-oncogene serine/threonine-protein kinase [K08845; EC 2.7.11.1]
* rasgrf2a (135745484): Ras-specific guanine nucleotide-releasing factor 2 [K12326]
* rasgrp2 (135776428): RAS guanyl-releasing protein 2 [K12361]
* rasgrp3 (135727212): RAS guanyl-releasing protein 3 [K12362]
* tgfb1a (135771506): (RefSeq) transforming growth factor, beta 1a [K13375]
* tgfb1b (135776262): (RefSeq) transforming growth factor beta-1 proprotein [K13375]
* tgfb2 (135728249): (RefSeq) transforming growth factor beta-2 proprotein [K13376]
* tgfb5 (135745611): (RefSeq) transforming growth factor beta-2 proprotein [K13376]
* tgfb3 (135749085): (RefSeq) transforming growth factor beta-3 proprotein [K13377]
* igf2a (135778714): (RefSeq) insulin-like growth factor 2a [K13769]
* igf2b (135781630): (RefSeq) insulin-like growth factor II isoform X1 [K13769]
* 135727169: cytosolic phospholipase A2 zeta-like [K16342; EC 3.1.1.4]
* 135727175: cytosolic phospholipase A2 delta-like [K16342; EC 3.1.1.4]
* 135732777: cytosolic phospholipase A2 gamma-like isoform X1 [K16342; EC 3.1.1.4]
* 135749650: cytosolic phospholipase A2-like [K16342; EC 3.1.1.4]
* pla2g4aa (135766726): cytosolic phospholipase A2 [K16342; EC 3.1.1.4]
* 135786519: cytosolic phospholipase A2 zeta-like [K16342; EC 3.1.1.4]
* pgfa (135738507): (RefSeq) snake venom vascular endothelial growth factor toxin [K16859]
* pgfb (135778157): (RefSeq) snake venom vascular endothelial growth factor toxin ICPP [K16859]
* nfatc3a (135749339): nuclear factor of activated T-cells, cytoplasmic 3 [K17333]
* nfatc3b (135780911): nuclear factor of activated T-cells, cytoplasmic 3 [K17333]
* pdgfba (135741037): (RefSeq) platelet-derived growth factor beta polypeptide a [K17386]
* map3k21 (135787090): mitogen-activated protein kinase kinase kinase MLK4 [K17534; EC 2.7.11.25]
* dusp3b (135737749): (RefSeq) dual specificity protein phosphatase 3b isoform X1 [K17614; EC 3.1.3.16, 3.1.3.48]
* dusp3a (135758676): (RefSeq) dual specificity protein phosphatase 3 [K17614; EC 3.1.3.16, 3.1.3.48]
* ptpn5 (135778832): (RefSeq) tyrosine-protein phosphatase non-receptor type 5 [K18018; EC 3.1.3.48]
* fgf1a (135748418): (RefSeq) putative fibroblast growth factor 1 [K18496]
* fgf1b (135776902): (RefSeq) fibroblast growth factor 1b [K18496]
* fgf2 (135761514): (RefSeq) fibroblast growth factor 2 [K18497]
* prkcba (135735744): classical protein kinase C beta type [K19662; EC 2.7.11.13]
* prkcbb (135763909): classical protein kinase C beta type [K19662; EC 2.7.11.13]
* prkcg (135727854): classical protein kinase C gamma type [K19663; EC 2.7.11.13]
* dusp10 (135738439): (RefSeq) dual specificity protein phosphatase 10 [K20216; EC 3.1.3.16, 3.1.3.48]
* dusp1 (135749388): (RefSeq) dual specificity protein phosphatase 1 [K21278; EC 3.1.3.16, 3.1.3.48]
* dusp6 (135781358): (RefSeq) dual specificity protein phosphatase 6 [K21946; EC 3.1.3.16, 3.1.3.48]
* fgf23 (135745953): (RefSeq) fibroblast growth factor 23 [K22428]
* fgf19 (135743758): (RefSeq) fibroblast growth factor 19 [K22603]
* nrtn (135719264): (RefSeq) uncharacterized protein nrtn [K25414]
* 135744226: neurturin isoform X1 [K25414]
* artnb (135766662): (RefSeq) uncharacterized protein artnb [K25415]
* 135783336: uncharacterized protein [K25415]
* 135741270: persephin [K25416]
